D-ribose degradation in Leuconostoc litchii

Class: Carbohydrate metabolism. Proteins placed by automatic annotation (unreviewed entries).

Sub-pathway: D-ribose 5-phosphate from beta-D-ribopyranose
Step 2 of 2: ribokinase (EC 2.7.1.15). Genes: rbsK (ESZ47_03665, A0A6P2CMZ5), rbsK (ESZ47_03165, A0A6P2CSD1)
  D-ribose + ATP = D-ribose 5-phosphate + ADP + H(+) [RHEA:13697]
